L-phenylalanine biosynthesis in Stachybotrys elegans

Class: Amino-acid biosynthesis. Proteins placed by automatic annotation (unreviewed entries).

Sub-pathway: phenylpyruvate from prephenate
Step 1 of 1: prephenate dehydratase (EC 4.2.1.51). Genes: B0I35DRAFT_410381 (A0A8K0SNC4)
  prephenate + H(+) = 3-phenylpyruvate + CO2 + H2O [RHEA:21648]
